Organism: Laodelphax striatellus. Proteins placed by automatic annotation (unreviewed entries).

Sub-pathway: UDP-alpha-D-glucuronate from UDP-alpha-D-glucose
Step 1 of 1: UDP-glucose 6-dehydrogenase (EC 1.1.1.22). Genes: LSTR_LSTR002182 (A0A482XQS3)
  UDP-alpha-D-glucose + 2 NAD(+) + H2O = UDP-alpha-D-glucuronate + 2 NADH + 3 H(+) [RHEA:23596]

Pathway: UDP-alpha-D-glucuronate biosynthesis (nucleotide-sugar biosynthesis) in Laodelphax striatellus.
